EMBL GEMs Thermoactinomyces vulgaris NRRL F 5595: 4 hydroxyphenylacetate catabolism
Organism: Thermoactinomyces vulgaris NRRL F 5595
4 reactions and 3 genes.
The model file names no subsystems; reactions are grouped by the subsystem or pathway that their identifiers have in BiGG, VMH, KEGG or MetaCyc, so a group may be only a fragment of its pathway.

1. 2hh24dd hydratase (2HH24DDH)
   H2O + 2-Hydroxyhepta-2-4-dienedioate → 4-Hydroxy-2-ketopimelate  (cytosol)
   Genes: WP_022735879.1

2. 4h2kpi Lyase (4H2KPILY), EC 4.1.2.52
   4-Hydroxy-2-ketopimelate → Pyruvate + Succinic semialdehyde  (cytosol)
   Genes: WP_022738320.1

3. 3 4 dihydroxyphenylacetate 2 3 dioxygenase (DHPDO), EC 1.13.11.15
   O2 + 3-4-Dihydroxyphenylacetate → H+ + 2-Hydroxy-5-carboxymethylmuconate-Semialdehyde  (cytosol)

4. 4 carboxy 2 hydroxymuconate 6 semialdehyde dehydrogenase (CMCMSAD), EC 1.2.1.60
   H2O + NAD+ + 2-Hydroxy-5-carboxymethylmuconate-Semialdehyde → 2 H+ + NADH + 5-Carboxymethyl-2-hydroxymuconate  (cytosol)
   Genes: WP_022737661.1

Genes: WP_022735879.1, WP_022738320.1, WP_022737661.1